MapMan bin: Protein biosynthesis > mRNA quality control > NMD Nonsense-Mediated Decay > SMG1C protein kinase complex > component SMG9
Species: Carpinus fangiana
Database: MapMan bin assignment (PLAZA 5.0)
Identifier: 17.3.2.2.3
Parent bin: Protein biosynthesis > mRNA quality control > NMD Nonsense-Mediated Decay > SMG1C protein kinase complex

Genes assigned to this bin (1):
- Cfa006012
